EMBL GEMs Flavobacterium gilvum EM1308: Riboflavin metabolism
Organism: Flavobacterium gilvum EM1308
3 reactions and 3 genes.
The model file names no subsystems; reactions are grouped by the subsystem or pathway that their identifiers have in BiGG, VMH, KEGG or MetaCyc, so a group may be only a fragment of its pathway.

- FMN + H2O => Phosphate + Riboflavin in the cytosol. ACP1 FMN (EC 3.1.3.2), encoded by WP_035636469.1.
- GTP + 3 H2O => Formate + 2 H+ + Diphosphate + 2 5 Diamino 6 hydroxy 4 5 phosphoribosylamino pyrimidine in the cytosol. GTP cyclohydrolase II, encoded by WP_035640769.1.
- H+ + H2O + 2 5 Diamino 6 hydroxy 4 5 phosphoribosylamino pyrimidine => 5-Amino-6-(5'-phosphoribosylamino)uracil + Ammonium in the cytosol. Diaminohydroxyphosphoribosylaminopyrimidine deaminase, encoded by WP_035637077.1.